16bestgem Saccharina latissima FEMALE: mevalonate pathway II (archaea)
Organism: Saccharina latissima
6 reactions and 20 genes.

1. (R)-Mevalonate:NADP+ oxidoreductase (CoA acylating) (1.1.1.34-RXN)
   2 NADP+ + CoA + (R)-mevalonate <=> 2 H+ + 2 NADPH + (S)-3-hydroxy-3-methylglutaryl-CoA  (cytosol)
   Genes: (S_latissima_F_contig781_15692_1) or (S_latissima_F_contig610_13941_1) or (S_latissima_F_contig610_13939_1) or (S_latissima_F_contig781_15692_1 and S_latissima_F_contig610_13941_1)

2. (S)-3-Hydroxy-3-methylglutaryl-CoA acetoacetyl-CoA-lyase (HYDROXYMETHYLGLUTARYL-COA-SYNTHASE-RXN)
   acetoacetyl-CoA + H2O + acetyl-CoA <=> H+ + CoA + (S)-3-hydroxy-3-methylglutaryl-CoA  (cytosol)
   Genes: (S_latissima_F_contig2279_7018_1) or (S_latissima_F_contig1038_346_1) or (S_latissima_F_contig1544_3796_1 and S_latissima_F_contig1544_3797_1) or (S_latissima_F_contig2279_7018_1 and S_latissima_F_contig1038_346_1) or (S_latissima_F_contig3404_10172_1)

3. Acetyl-CoA:acetyl-CoA C-acetyltransferase (ACETYL-COA-ACETYLTRANSFER-RXN)
   2 acetyl-CoA <=> acetoacetyl-CoA + CoA  (cytosol)
   Genes: (S_latissima_F_contig6_13779_1) or (S_latissima_F_contig166_4390_1) or (S_latissima_F_contig2238_6889_1) or (S_latissima_F_contig2690_8387_1) or (S_latissima_F_contig182_5129_1 and S_latissima_F_contig182_5130_1) or (S_latissima_F_contig182_5130_1) or (S_latissima_F_contig23_7111_1)

4. ATP:(R)-mevalonate 5-phosphotransferase (MEVALONATE-KINASE-RXN)
   (R)-mevalonate + ATP <=> H+ + (R)-5-phosphomevalonate + ADP  (cytosol)
   Genes: S_latissima_F_contig140_2959_1

5. ATP:isopentenyl phosphate phosphotransferase (RXN-10068)
   3-methylbut-3-en-1-yl phosphate + ATP <=> 3-methylbut-3-en-1-yl diphosphate + ADP  (cytosol)
   Genes: S_latissima_F_contig1734_4774_1

6. Isopentenyl-diphosphate delta3-delta2-isomerase (IPPISOM-RXN)
   3-methylbut-3-en-1-yl diphosphate <=> prenyl diphosphate  (cytosol)
   Genes: (S_latissima_F_contig275_8566_1) or (S_latissima_F_contig413_11363_1) or (S_latissima_F_contig130_2265_1)

Genes: S_latissima_F_contig781_15692_1, S_latissima_F_contig610_13941_1, S_latissima_F_contig610_13939_1, S_latissima_F_contig6_13779_1, S_latissima_F_contig166_4390_1, S_latissima_F_contig2238_6889_1, S_latissima_F_contig2690_8387_1, S_latissima_F_contig182_5129_1, S_latissima_F_contig182_5130_1, S_latissima_F_contig23_7111_1, S_latissima_F_contig2279_7018_1, S_latissima_F_contig1038_346_1, S_latissima_F_contig1544_3796_1, S_latissima_F_contig1544_3797_1, S_latissima_F_contig3404_10172_1, S_latissima_F_contig275_8566_1, S_latissima_F_contig413_11363_1, S_latissima_F_contig130_2265_1, S_latissima_F_contig140_2959_1, S_latissima_F_contig1734_4774_1